Biotin biosynthesis in Solidesulfovibrio magneticus RS-1

Class: Cofactor biosynthesis. Proteins placed by automatic annotation (unreviewed entries).

Sub-pathway: 7,8-diaminononanoate from 8-amino-7-oxononanoate (SAM route)
Step 1 of 1: adenosylmethionine--8-amino-7-oxononanoate transaminase (EC 2.6.1.62). Genes: bioA (DMR_18970, C4XR44)
  (8S)-8-amino-7-oxononanoate + S-adenosyl-L-methionine = S-adenosyl-4-methylsulfanyl-2-oxobutanoate + (7R,8S)-7,8-diammoniononanoate [RHEA:16861]

Sub-pathway: biotin from 7,8-diaminononanoate
Step 1 of 2: dethiobiotin synthase (EC 6.3.3.3). Genes: bioD (DMR_18990, C4XR45)
  (7R,8S)-7,8-diammoniononanoate + CO2 + ATP = (4R,5S)-dethiobiotin + ADP + phosphate + 3 H(+) [RHEA:15805]
Step 2 of 2: biotin synthase (EC 2.8.1.6). Genes: bioB (DMR_33650, C4XKB6)
  (4R,5S)-dethiobiotin + (sulfur carrier)-SH + 2 reduced [2Fe-2S]-[ferredoxin] + 2 S-adenosyl-L-methionine = (sulfur carrier)-H + biotin + 2 5'-deoxyadenosine + 2 L-methionine + 2 oxidized [2Fe-2S]-[ferredoxin] [RHEA:22060]

Not placed at a step:
Member: 8-amino-7-oxononanoate synthase (EC 2.3.1.47). Genes: bioF (DMR_18980, C4XR43)
  6-carboxyhexanoyl-[ACP] + L-alanine + H(+) = (8S)-8-amino-7-oxononanoate + holo-[ACP] + CO2 [RHEA:42288]
